Organism: Penicillium freii. Proteins placed by automatic annotation (unreviewed entries).

Other members. Genes: ACN42_g11277 (A0A117NKE7), ACN42_g9835 (A0A117NLC1)

Pathway: selenocysteinyl-tRNA(Sec) biosynthesis (aminoacyl-trna biosynthesis) in Penicillium freii.
